MapMan bin: Coenzyme metabolism > chlorophyll metabolism > chlorophyll biosynthesis > Mg-protoporphyrin IX monomethylester cyclase complex
Species: Coffea canephora
Database: MapMan bin assignment (PLAZA 5.0)
Identifier: 7.13.1.3
Parent bin: Coenzyme metabolism > chlorophyll metabolism > chlorophyll biosynthesis
Child terms with annotated genes: Coenzyme metabolism > chlorophyll metabolism > chlorophyll biosynthesis > Mg-protoporphyrin IX monomethylester cyclase complex > catalytic component CRD1 (1); Coenzyme metabolism > chlorophyll metabolism > chlorophyll biosynthesis > Mg-protoporphyrin IX monomethylester cyclase complex > scaffolding component LCAA (1)

Coenzyme metabolism > chlorophyll metabolism > chlorophyll biosynthesis > Mg-protoporphyrin IX monomethylester cyclase complex > catalytic component CRD1 (1):
- Cc06_g22740

Coenzyme metabolism > chlorophyll metabolism > chlorophyll biosynthesis > Mg-protoporphyrin IX monomethylester cyclase complex > scaffolding component LCAA (1):
Cc01_g15580
